Organism: Paenibacillus oralis. Proteins placed by automatic annotation (unreviewed entries).

Sub-pathway: L-homoserine from L-aspartate
Step 1 of 3: aspartate kinase (EC 2.7.2.4). Genes: dapG (EHV15_22695, A0A3P3U4W9), EHV15_28800 (A0A3P3UA91)
  L-aspartate + ATP = 4-phospho-L-aspartate + ADP [RHEA:23776]
Step 3 of 3: homoserine dehydrogenase (EC 1.1.1.3). Genes: EHV15_00035 (A0A3P3TUN0)
  L-homoserine + NADP(+) = L-aspartate 4-semialdehyde + NADPH + H(+) [RHEA:15761]

Sub-pathway: L-methionine from L-homocysteine (MetE route)
Step 1 of 1: 5-methyltetrahydropteroyltriglutamate--homocysteine S-methyltransferase (EC 2.1.1.14). Genes: metE (EHV15_20030, A0A3P3U463)
  5-methyltetrahydropteroyltri-L-glutamate + L-homocysteine = tetrahydropteroyltri-L-glutamate + L-methionine [RHEA:21196]

Sub-pathway: L-methionine from L-homocysteine (MetH route)
Step 1 of 1: methionine synthase (EC 2.1.1.13). Genes: metH (EHV15_25655, A0A3P3U6T5)
  (6S)-5-methyl-5,6,7,8-tetrahydrofolate + L-homocysteine = (6S)-5,6,7,8-tetrahydrofolate + L-methionine [RHEA:11172]

Sub-pathway: O-acetyl-L-homoserine from L-homoserine
Step 1 of 1: homoserine O-acetyltransferase (EC 2.3.1.31). Genes: metA (EHV15_17275, A0A3P3U3V3)
  L-homoserine + acetyl-CoA = O-acetyl-L-homoserine + CoA [RHEA:13701]

Pathway: L-methionine biosynthesis via de novo pathway (amino-acid biosynthesis) in Paenibacillus oralis.
